Organism: Rothia kristinae. Proteins placed by automatic annotation (unreviewed entries).

Sub-pathway: 1,4-dihydroxy-2-naphthoate from chorismate
Step 2 of 7: 2-succinyl-5-enolpyruvyl-6-hydroxy-3-cyclohexene-1-carboxylic-acid synthase (EC 2.2.1.9). Genes: menD (AN277_0209910, A0A199NQN9)
  isochorismate + 2-oxoglutarate + H(+) = 5-enolpyruvoyl-6-hydroxy-2-succinyl-cyclohex-3-ene-1-carboxylate + CO2 [RHEA:25593]
Step 4 of 7: o-succinylbenzoate synthase (EC 4.2.1.113). Genes: menC (AN277_0209920, A0A199NQP4)
  (1R,6R)-6-hydroxy-2-succinyl-cyclohexa-2,4-diene-1-carboxylate = 2-succinylbenzoate + H2O [RHEA:10196]
Step 6 of 7: 1,4-dihydroxy-2-naphthoyl-CoA synthase (EC 4.1.3.36). Genes: menB (AN277_0203690, A0A199NT48)
  2-succinylbenzoyl-CoA + H(+) = 1,4-dihydroxy-2-naphthoyl-CoA + H2O [RHEA:26562]

Pathway: 1,4-dihydroxy-2-naphthoate biosynthesis (quinol/quinone metabolism) in Rothia kristinae.
